Cholesterol metabolism in Parabacteroides johnsonii CL02T12C29
Subsystem of AGORA2 Parabacteroides johnsonii CL02T12C29, a genome-scale metabolic model of Parabacteroides johnsonii CL02T12C29, version 2.01. It holds 5 reactions and 4 genes.
Reactions are grouped by the subsystem they have in other AGORA2 strains.

1. Dimethylallyltranstransferase (DMATT), EC 2.5.1.1
   Dimethylallyl diphosphate + Isopentenyl diphosphate -> Geranyl diphosphate + Diphosphate  (cytoplasm)
   Genes: unknown gene and HMPREF1077_RS01960 and unknown genes

2. Geranyltranstransferase (GRTT), EC 2.5.1.10
   Geranyl diphosphate + Isopentenyl diphosphate -> Farnesyl diphosphate + Diphosphate  (cytoplasm)
   Genes: unknown gene and HMPREF1077_RS01960 and unknown genes

3. Farnesyltranstransferase (FRTT), EC 2.5.1.29
   Farnesyl diphosphate + Isopentenyl diphosphate -> 2-trans,6-trans,10-trans-geranylgeranyl diphosphate(3-) + Diphosphate  (cytoplasm)
   Genes: HMPREF1077_RS01960

4. Farnesyltranstransferase (Trans, Trans, Cis-Geranylgeranyl Diphosphate-Generating) (FT), EC 2.5.1.-
   Farnesyl diphosphate + Isopentenyl diphosphate -> Diphosphate + trans,trans,cis-Geranylgeranyl diphosphate  (cytoplasm)
   Genes: HMPREF1077_RS01800 or HMPREF1077_RS08260

5. Squalene epoxidase (nad[c]) (SQLE)
   H+ + NADH + O2 + squalene -> (S)-2,3-epoxysqualene + H2O + NAD+  (cytoplasm)
   Genes: WP_005639364.1